MapMan bin: Nucleotide metabolism > deoxynucleotides
Species: Brassica napus
Database: MapMan bin assignment (PLAZA 5.0)
Identifier: 6.3
Parent bin: Nucleotide metabolism
Child terms with annotated genes: Nucleotide metabolism > deoxynucleotides > biosynthesis (19); Nucleotide metabolism > deoxynucleotides > salvage pathway (30); Nucleotide metabolism > deoxynucleotides > catabolism (6)

Nucleotide metabolism > deoxynucleotides > biosynthesis (19):
A01p03920 A02p35020 A03p27370 A03p45760 A03p62970 A06p41510 A07p08830 A08p23650 A10p29050 C01p04230 C01p40170 C02p53700 C03p32920 C03p56960 C03p77790 C07p13690 C07p29080 C07p36140 C07p60630

Nucleotide metabolism > deoxynucleotides > salvage pathway (30):
A01p15210 A02p17640 A02p26430 A02p29920 A03p35430 A03p46440 A05p40420 A06p29990 A07p30440 A07p38210 A08p00390 A09p08210 A09p21430 A09p28210 A10p16650 C01p19140 C02p29320 C02p42010 C03p43060 C03p63310 C03p93000 C05p26950 C05p59500 C06p46140 C07p11050
C07p44460 C08p27770 C09p09280 C09p27250 C09p51820

Nucleotide metabolism > deoxynucleotides > catabolism (6):
- C01p32250
- A04p13190
- A06p20620
- C03p71110
- C04p46940
- A01p25680
